Organism: Salinigranum rubrum. Proteins placed by automatic annotation (unreviewed entries).

Member: GTP 3',8-cyclase (EC 4.1.99.22). Genes: moaA (C2R22_11500, A0A2I8VJT4)
  GTP + AH2 + S-adenosyl-L-methionine = (8S)-3',8-cyclo-7,8-dihydroguanosine 5'-triphosphate + 5'-deoxyadenosine + L-methionine + A + H(+) [RHEA:49576]
Member: cyclic pyranopterin monophosphate synthase (EC 4.6.1.17). Genes: moaC (C2R22_08795, A0A2I8VPT1)
  (8S)-3',8-cyclo-7,8-dihydroguanosine 5'-triphosphate = cyclic pyranopterin phosphate + diphosphate [RHEA:49580]
Other members. Genes: C2R22_16790 (A0A2I8VMD0), C2R22_16785 (A0A2I8VQ30)

Pathway: molybdopterin biosynthesis (cofactor biosynthesis) in Salinigranum rubrum.
